Organism: Zea mays
Source: MapMan bin assignment (PLAZA 5.0)

Genes assigned to this bin (2):
- LOC103634652 (magnesium-protoporphyrin IX monomethyl ester [oxidative] cyclase, chloroplastic)
- LOC103650025 (magnesium-protoporphyrin IX monomethyl ester [oxidative] cyclase, chloroplastic)

MapMan bin: Coenzyme metabolism > chlorophyll metabolism > chlorophyll biosynthesis > Mg-protoporphyrin IX monomethylester cyclase complex > catalytic component CRD1
Identifier: 7.13.1.3.1
Parent bin: Coenzyme metabolism > chlorophyll metabolism > chlorophyll biosynthesis > Mg-protoporphyrin IX monomethylester cyclase complex
